Carbon fixation pathways in prokaryotes - Paenibacillus peoriae
KEGG pathway ppeo00720
Organism: Paenibacillus peoriae (Prokaryotes > Bacteria > Bacilli > Paenibacillus)
Genes are placed on KEGG's reference pathway by orthology. The organism may not use every step.
Class: Metabolism > Energy metabolism

Phosphate acetyltransferase-acetate kinase pathway, acetyl-CoA => acetate (module M00579, complete in this genome)
1. Acetyl-CoA <=> Acetyl phosphate. Acetyl-CoA + Orthophosphate <=> CoA + Acetyl phosphate (R00230, EC 2.3.1.8). Catalysed by putative phosphotransacetylase: ABE82_10550.
2. Acetyl phosphate <=> Acetate. ATP + Acetate <=> ADP + Acetyl phosphate (R00315, EC 2.7.2.1). Catalysed by acetate kinase: ABE82_14815.

Reductive citrate cycle (Arnon-Buchanan cycle) (module M00173, partly present)
1. Acetyl-CoA => Pyruvate. 2 Reduced ferredoxin + Acetyl-CoA + CO2 + 2 H+ <=> 2 Oxidized ferredoxin + Pyruvate + CoA (R01196, EC 1.2.7.1). Catalysed by pyruvate ferredoxin oxidoreductase alpha subunit: ABE82_15275; pyruvate ferredoxin oxidoreductase gamma subunit: ABE82_15280.
2. Pyruvate => Phosphoenolpyruvate. ATP + Pyruvate + Orthophosphate <=> AMP + Phosphoenolpyruvate + Diphosphate (R00206, EC 2.7.9.1). Catalysed by pyruvate, orthophosphate dikinase: ABE82_01410.
3. Phosphoenolpyruvate => Oxaloacetate. Orthophosphate + Oxaloacetate <=> H2O + Phosphoenolpyruvate + CO2 (R00345, EC 4.1.1.31). Catalysed by phosphoenolpyruvate carboxylase: ABE82_22250.
4. Oxaloacetate => (S)-Malate. (S)-Malate + NAD+ <=> Oxaloacetate + NADH + H+ (R00342, EC 1.1.1.37). Catalysed by malate dehydrogenase: ABE82_08450.
5. (S)-Malate <=> Fumarate. (S)-Malate <=> Fumarate + H2O (R01082, EC 4.2.1.2). Catalysed by fumarate hydratase, class II: ABE82_13485.
6. Fumarate <=> Succinate. Quinone + Succinate <=> Hydroquinone + Fumarate (R02164, EC 1.3.5.1). Catalysed by succinate dehydrogenase flavoprotein subunit: sdhA (ABE82_20370); succinate dehydrogenase iron-sulfur subunit: sdhB (ABE82_20365); succinate dehydrogenase cytochrome b subunit: ABE82_20375.
7. Succinate => Succinyl-CoA. ATP + Succinate + CoA <=> ADP + Orthophosphate + Succinyl-CoA (R00405, EC 6.2.1.5). Catalysed by succinyl-CoA synthetase alpha subunit: ABE82_10085; succinyl-CoA synthetase beta subunit: sucC (ABE82_10080).
8. Succinyl-CoA => 2-Oxoglutarate. Reaction R01197. No gene is listed for this step.
9. 2-Oxoglutarate => Isocitrate. Isocitrate + NADP+ <=> 2-Oxoglutarate + CO2 + NADPH + H+ (R00267, EC 1.1.1.42). Catalysed by isocitrate dehydrogenase: ABE82_08445.
10. Isocitrate => cis-Aconitate. Isocitrate <=> cis-Aconitate + H2O (R01900, EC 4.2.1.3). Catalysed by aconitate hydratase: ABE82_03720.
11. cis-Aconitate => Citrate. Citrate <=> cis-Aconitate + H2O (R01325, EC 4.2.1.3). Catalysed by aconitate hydratase: ABE82_03720.
12. Citrate => (3S)-Citryl-CoA. Reaction R01322. No gene is listed for this step.
13. (3S)-Citryl-CoA => Oxaloacetate + Acetyl-CoA. Reaction R00354. No gene is listed for this step.

Further reactions
Acetyl-CoA => Malonyl-CoA. ATP + Acetyl-CoA + HCO3- <=> ADP + Orthophosphate + Malonyl-CoA (R00742, EC 6.4.1.2). Catalysed by acetyl-CoA carboxylase, biotin carboxylase subunit: ABE82_15515; acetyl-CoA carboxylase carboxyl transferase subunit alpha: ABE82_08385; acetyl-CoA carboxylase carboxyl transferase subunit beta: ABE82_08380; acetyl-CoA carboxylase biotin carboxyl carrier protein: ABE82_15520.
Acetoacetyl-CoA => Acetyl-CoA. 2 Acetyl-CoA <=> CoA + Acetoacetyl-CoA (R00238, EC 2.3.1.9). Catalysed by acetyl-CoA C-acetyltransferase: ABE82_06175.
CO2 => Formate. CO2 + Hydrogen <=> Formate (R12754, EC 1.17.98.5). Catalysed by formate dehydrogenase (hydrogenase) / hydrogen-dependent carbon dioxide reductase: ABE82_14640; iron hydrogenase HydA2: ABE82_14650; FeS-containing electron transfer protein: ABE82_14655, ABE82_14645.
Formate + Tetrahydrofolate => 10-Formyltetrahydrofolate. Tetrahydrofolate + Formate + ATP <=> ADP + Orthophosphate + 10-Formyltetrahydrofolate (R00943, EC 6.3.4.3). Catalysed by formate--tetrahydrofolate ligase: ABE82_06410.
10-Formyltetrahydrofolate => 5,10-Methenyltetrahydrofolate. 5,10-Methenyltetrahydrofolate + H2O <=> 10-Formyltetrahydrofolate + H+ (R01655, EC 3.5.4.9). Catalysed by methylenetetrahydrofolate dehydrogenase (NADP+) / methenyltetrahydrofolate cyclohydrolase: ABE82_04360, ABE82_15490; methenyltetrahydrofolate cyclohydrolase: ABE82_04355.
5,10-Methenyltetrahydrofolate => 5,10-Methylenetetrahydrofolate. 5,10-Methylenetetrahydrofolate + NADP+ <=> 5,10-Methenyltetrahydrofolate + NADPH (R01220, EC 1.5.1.5). Catalysed by methylenetetrahydrofolate dehydrogenase (NADP+) / methenyltetrahydrofolate cyclohydrolase: ABE82_04360, ABE82_15490.
Acetate => Acetyl-CoA. ATP + Acetate + CoA <=> AMP + Diphosphate + Acetyl-CoA (R00235, EC 6.2.1.1). Catalysed by acetyl-CoA synthetase: ABE82_12120, ABE82_16020.

Modules complete in this genome
Phosphate acetyltransferase-acetate kinase pathway, acetyl-CoA => acetate (M00579)
